# Protein translocation > chloroplast > outer envelope TOC translocation system > regulatory kinase (KOG1)

Organism: Zea mays
Source: MapMan bin assignment (PLAZA 5.0)

Genes assigned to this bin (1):
- LOC100285626 (protein kinase domain containing protein)

Identifier: 23.1.2.6
Parent bin: Protein translocation > chloroplast > outer envelope TOC translocation system
